Pathway: Protein export - Citrobacter freundii CFNIH1
KEGG pathway cfd03060
Organism: Citrobacter freundii CFNIH1 (Prokaryotes > Bacteria > Enterobacteria > Citrobacter)
Genes are placed on KEGG's reference pathway by orthology. The organism may not use every step.
Class: Genetic Information Processing > Folding, sorting and degradation

The protein export is the active transport of proteins from the cytoplasm to the exterior of the cell, or to the periplasmic compartment in Gram-negative bacteria. The sec dependent pathway is the general protein export system that transports newly synthesized proteins into or across the cell membrane. The translocation channel is formed from a conserved trimeric membrane protein complex, called the Sec61/SecY complex. The twin-arginine translocation (Tat) pathway is another protein transport system that transports folded proteins in bacteria, archaea, and chloroplasts. Many Tat systems comprise three functionally different membrane proteins, TatA, TatB, and TatC, but TatA and TatE seem to have overlapping functions, with TatA having by far the more important role.

Genes:
- secY (CFNIH1_04175): preprotein translocase subunit SecY [K03076]
- secE (CFNIH1_07500): preprotein translocase subunit SecE [K03073]
- secG (CFNIH1_03060): preprotein translocase subunit SecG [K03075]
- secD (CFNIH1_12130): preprotein translocase subunit SecD [K03072]
- CFNIH1_12135: preprotein translocase subunit SecF [K03074]
- yajC (CFNIH1_12125): preprotein translocase subunit YajC [K03210]
- CFNIH1_06625: membrane protein insertase [K03217]
- secA (CFNIH1_10195): preprotein translocase subunit SecA [K03070; EC 7.4.2.8]
- CFNIH1_05665: preprotein translocase subunit SecB [K03071]
- CFNIH1_10190: SecA regulator SecM [K13301]
- CFNIH1_24445: signal recognition particle [K03106; EC 3.6.5.4]
- CFNIH1_04945: cell division protein FtsY [K03110]
- CFNIH1_20280: arsenic ABC transporter ATPase [K01551; EC 7.3.2.7, 7.3.-.-]
- CFNIH1_03685: hypothetical protein [K03116]
- CFNIH1_03680: preprotein translocase [K03117]
- CFNIH1_03675: twin-arginine protein translocation system subunit TatC [K03118]
- tatE (CFNIH1_13300): preprotein translocase subunit SecE [K03425]
- CFNIH1_24245: signal peptidase I [K03100; EC 3.4.21.89]
- lspA (CFNIH1_09835): lipoprotein signal peptidase [K03101; EC 3.4.23.36]
